Organism: Wigglesworthia glossinidia endosymbiont of Glossina morsitans morsitans (Yale colony). Proteins placed by automatic annotation (unreviewed entries).

Sub-pathway: quinolinate from iminoaspartate
Step 1 of 1: quinolinate synthase (EC 2.5.1.72). Genes: nadA (WIGMOR_0624, H6Q5F4)
  iminosuccinate + dihydroxyacetone phosphate = quinolinate + phosphate + 2 H2O + H(+) [RHEA:25888]

Sub-pathway: nicotinate D-ribonucleotide from quinolinate
Step 1 of 1: nicotinate-nucleotide diphosphorylase (carboxylating) (EC 2.4.2.19). Genes: nadC (WIGMOR_0446, H6Q4Z3)
  nicotinate beta-D-ribonucleotide + CO2 + diphosphate = quinolinate + 5-phospho-alpha-D-ribose 1-diphosphate + 2 H(+) [RHEA:12733]

Sub-pathway: deamido-NAD(+) from nicotinate D-ribonucleotide
Step 1 of 1: nicotinate-nucleotide adenylyltransferase (EC 2.7.7.18). Genes: nadD (WIGMOR_0612, H6Q5E3)
  nicotinate beta-D-ribonucleotide + ATP + H(+) = deamido-NAD(+) + diphosphate [RHEA:22860]

Sub-pathway: NAD(+) from deamido-NAD(+) (ammonia route)
Step 1 of 1: NAD(+) synthase (EC 6.3.1.5). Genes: nadE (WIGMOR_0425, H6Q4X3)
  deamido-NAD(+) + NH4(+) + ATP = AMP + diphosphate + NAD(+) + H(+) [RHEA:21188]

Pathway: NAD(+) biosynthesis (cofactor biosynthesis) in Wigglesworthia glossinidia endosymbiont of Glossina morsitans morsitans (Yale colony).
